Organism: Humulus lupulus

Inferred computationally, by protein orthology, from the curated rice pathway; names of forms and residue numbers follow that pathway's proteins.

Steps (the source gives no order; links and order are inferred where one step's product is used by another):

Step 1. aspartate kinase plastidic
Inputs: L-Asp + ATP
Outputs: 4-Phospho-L-aspartate + ADP
Takes place in: plastid stroma
Catalyst: HUMLU_hap_004136F_002.g2.t9, aspartate kinase activity (EC 2.7.2.4)
Where:
  L-Asp = L-aspartate(1-)
  4-Phospho-L-aspartate = 4-phospho-L-aspartic acid
Next: step 2

Step 2. aspartate-semialdehyde dehydrogenase plastidic
Inputs: 4-Phospho-L-aspartate + NADPH + H+
Outputs: L-Aspartate 4-semialdehyde + NADP+ + Pi
Takes place in: plastid stroma
Catalyst: HUMLU_hap_001262F_005.g1.t1, aspartate-semialdehyde dehydrogenase (NADP+) activity (EC 1.2.1.11)
Where:
  L-Aspartate 4-semialdehyde = L-aspartic 4-semialdehyde
Follows, from another pathway: aspartate kinase
Next: step 3

Step 3. dihydrodipicolinate synthase plastidic
Inputs: L-Aspartate 4-semialdehyde + PYR
Outputs: 2,3-Dihydrodipicolinate + 2 H2O
Takes place in: plastid stroma
Catalyst: Homologues of dihydrodipicolinate synthase (LOC_OS04G18200.1), amine-lyase activity (EC 4.3.3)
Where:
  PYR = pyruvate
  2,3-Dihydrodipicolinate = (S)-2,3-dihydrodipicolinic acid
  Homologues of dihydrodipicolinate synthase (LOC_OS04G18200.1) = any of HUMLU_hap_010623F_001.g1.t1, HUMLU_hap_003296F_001.g1.t1

Genes (4): HUMLU_hap_001262F_005.g1.t1, HUMLU_hap_003296F_001.g1.t1, HUMLU_hap_004136F_002.g2.t9, HUMLU_hap_010623F_001.g1.t1

Name of the pathway: Lysine biosynthesis VI
Plant Reactome R-HLH-1119419; GO: obsolete L-lysine biosynthetic process via diaminopimelate (GO:0009089)

Part of: Amino acid biosynthesis